Organism: Capsicum annuum
Source: MapMan bin assignment (PLAZA 5.0)

Genes assigned to this bin (1):
- CAN.G105.1

MapMan bin: Carbohydrate metabolism > gluconeogenesis > pyruvate orthophosphate dikinase activity > regulatory pyruvate orthophosphate dikinase kinase
Identifier: 3.10.2.2
Parent bin: Carbohydrate metabolism > gluconeogenesis > pyruvate orthophosphate dikinase activity
